IMP biosynthesis via de novo pathway in Zavarzinia aquatilis

Class: Purine metabolism. Proteins placed by automatic annotation (unreviewed entries).

Sub-pathway: IMP from 5-formamido-1-(5-phospho-D-ribosyl)imidazole-4-carboxamide
Step 1 of 1: IMP cyclohydrolase (EC 3.5.4.10); phosphoribosylaminoimidazolecarboxamide formyltransferase (EC 2.1.2.3). Genes: purH (DKG74_11280, A0A317E5R7)
  IMP + H2O = 5-formamido-1-(5-phospho-D-ribosyl)imidazole-4-carboxamide [RHEA:18445]
  (6R)-10-formyltetrahydrofolate + 5-amino-1-(5-phospho-beta-D-ribosyl)imidazole-4-carboxamide = 5-formamido-1-(5-phospho-D-ribosyl)imidazole-4-carboxamide + (6S)-5,6,7,8-tetrahydrofolate [RHEA:22192]

Sub-pathway: N(1)-(5-phospho-D-ribosyl)glycinamide from 5-phospho-alpha-D-ribose 1-diphosphate
Step 1 of 2: amidophosphoribosyltransferase (EC 2.4.2.14). Genes: purF (DKG74_03635, A0A317EF18)
  5-phospho-beta-D-ribosylamine + L-glutamate + diphosphate = 5-phospho-alpha-D-ribose 1-diphosphate + L-glutamine + H2O [RHEA:14905]
Step 2 of 2: phosphoribosylamine--glycine ligase (EC 6.3.4.13). Genes: purD (DKG74_10880, A0A317EC49)
  5-phospho-beta-D-ribosylamine + glycine + ATP = N(1)-(5-phospho-beta-D-ribosyl)glycinamide + ADP + phosphate + H(+) [RHEA:17453]

Sub-pathway: N(2)-formyl-N(1)-(5-phospho-D-ribosyl)glycinamide from N(1)-(5-phospho-D-ribosyl)glycinamide (10-formyl THF route)
Step 1 of 1: phosphoribosylglycinamide formyltransferase 1 (EC 2.1.2.2). Genes: purN (DKG74_17915, A0A317E2Q9)
  N(1)-(5-phospho-beta-D-ribosyl)glycinamide + (6R)-10-formyltetrahydrofolate = N(2)-formyl-N(1)-(5-phospho-beta-D-ribosyl)glycinamide + (6S)-5,6,7,8-tetrahydrofolate + H(+) [RHEA:15053]

Sub-pathway: 5-amino-1-(5-phospho-D-ribosyl)imidazole from N(2)-formyl-N(1)-(5-phospho-D-ribosyl)glycinamide
Step 1 of 2: phosphoribosylformylglycinamidine synthase (EC 6.3.5.3). Genes: purL (DKG74_01360, A0A317EFF3), purS (DKG74_01370, A0A317EFW9)
  N(2)-formyl-N(1)-(5-phospho-beta-D-ribosyl)glycinamide + L-glutamine + ATP + H2O = 2-formamido-N(1)-(5-O-phospho-beta-D-ribosyl)acetamidine + L-glutamate + ADP + phosphate + H(+) [RHEA:17129]
Step 1 of 2: phosphoribosylformylglycinamidine synthase (EC 6.3.5.3); glutaminase (EC 3.5.1.2). Genes: purQ (DKG74_01365, A0A317EHV1)
  N(2)-formyl-N(1)-(5-phospho-beta-D-ribosyl)glycinamide + L-glutamine + ATP + H2O = 2-formamido-N(1)-(5-O-phospho-beta-D-ribosyl)acetamidine + L-glutamate + ADP + phosphate + H(+) [RHEA:17129]
  L-glutamine + H2O = L-glutamate + NH4(+) [RHEA:15889]
Step 2 of 2: phosphoribosylformylglycinamidine cyclo-ligase (EC 6.3.3.1). Genes: purM (DKG74_17910, A0A317DXD6)
  2-formamido-N(1)-(5-O-phospho-beta-D-ribosyl)acetamidine + ATP = 5-amino-1-(5-phospho-beta-D-ribosyl)imidazole + ADP + phosphate + H(+) [RHEA:23032]

Sub-pathway: 5-amino-1-(5-phospho-D-ribosyl)imidazole-4-carboxylate from 5-amino-1-(5-phospho-D-ribosyl)imidazole (N5-CAIR route)
Step 1 of 2: 5-(carboxyamino)imidazole ribonucleotide synthase (EC 6.3.4.18). Genes: purK (DKG74_05235, A0A317EFM0)
  5-amino-1-(5-phospho-beta-D-ribosyl)imidazole + hydrogencarbonate + ATP = 5-carboxyamino-1-(5-phospho-D-ribosyl)imidazole + ADP + phosphate + 2 H(+) [RHEA:19317]
Step 2 of 2: 5-(carboxyamino)imidazole ribonucleotide mutase (EC 5.4.99.18). Genes: purE (DKG74_05230, A0A317EDQ7)
  5-carboxyamino-1-(5-phospho-D-ribosyl)imidazole + H(+) = 5-amino-1-(5-phospho-D-ribosyl)imidazole-4-carboxylate [RHEA:13193]

Sub-pathway: 5-amino-1-(5-phospho-D-ribosyl)imidazole-4-carboxamide from 5-amino-1-(5-phospho-D-ribosyl)imidazole-4-carboxylate
Step 1 of 2: phosphoribosylaminoimidazolesuccinocarboxamide synthase (EC 6.3.2.6). Genes: purC (DKG74_01375, A0A317EGC0)
  5-amino-1-(5-phospho-D-ribosyl)imidazole-4-carboxylate + L-aspartate + ATP = (2S)-2-[5-amino-1-(5-phospho-beta-D-ribosyl)imidazole-4-carboxamido]succinate + ADP + phosphate + 2 H(+) [RHEA:22628]
Step 2 of 2: adenylosuccinate lyase (EC 4.3.2.2). Genes: DKG74_01410 (A0A317EFG3)
  (2S)-2-[5-amino-1-(5-phospho-beta-D-ribosyl)imidazole-4-carboxamido]succinate = 5-amino-1-(5-phospho-beta-D-ribosyl)imidazole-4-carboxamide + fumarate [RHEA:23920]
  N(6)-(1,2-dicarboxyethyl)-AMP = fumarate + AMP [RHEA:16853]

Sub-pathway: formate from 10-formyl-5,6,7,8-tetrahydrofolate
Step 1 of 1: formyltetrahydrofolate deformylase (EC 3.5.1.10). Genes: purU (DKG74_13050, A0A317E4L3)
  (6R)-10-formyltetrahydrofolate + H2O = (6S)-5,6,7,8-tetrahydrofolate + formate + H(+) [RHEA:19833]
